CDP-diacylglycerol biosynthesis in Helicobacter acinonychis str. Sheeba

Class: Phospholipid metabolism. Proteins placed by automatic annotation (unreviewed entries).

Sub-pathway: CDP-diacylglycerol from sn-glycerol 3-phosphate
Step 2 of 3: 1-acylglycerol-3-phosphate O-acyltransferase (EC 2.3.1.51). Genes: plsC (Hac_0277, Q17Z04)
  a 1-acyl-sn-glycero-3-phosphate + an acyl-CoA = a 1,2-diacyl-sn-glycero-3-phosphate + CoA [RHEA:19709]
Step 3 of 3: phosphatidate cytidylyltransferase (EC 2.7.7.41). Genes: cdsA (Hac_1504, Q17VV1)
  a 1,2-diacyl-sn-glycero-3-phosphate + CTP + H(+) = a CDP-1,2-diacyl-sn-glycerol + diphosphate [RHEA:16229]
